Organism: Populus trichocarpa
Source: MapMan bin assignment (PLAZA 5.0)

Genes assigned to this bin (2):
- LOC7464814 (protein JASON)
- LOC7480716 (protein JASON)

MapMan bin: Cell cycle organisation > mitosis and meiosis > sister chromatid separation > meiosis II spindle orientation > regulatory protein (JASON)
Identifier: 13.3.4.6.1
Parent bin: Cell cycle organisation > mitosis and meiosis > sister chromatid separation > meiosis II spindle orientation
